MapMan bin: Protein biosynthesis > translation initiation > Pre-Initiation Complex (PIC) module > eIF2 Met-tRNA binding factor activity > eIF2 Met-tRNA binding factor complex > component eIF2-beta
Species: Lonicera japonica
Database: MapMan bin assignment (PLAZA 5.0)
Identifier: 17.4.1.2.1.2
Parent bin: Protein biosynthesis > translation initiation > Pre-Initiation Complex (PIC) module > eIF2 Met-tRNA binding factor activity > eIF2 Met-tRNA binding factor complex

Genes assigned to this bin (4):
Lj2A1103T31, Lj2A490T27, Lj2C58T4, Lj3A940G59
